Organism: Solanum lycopersicum
Source: MapMan bin assignment (PLAZA 5.0)

Genes assigned to this bin (2):
- LOC101262583 (serine/threonine-protein kinase/endoribonuclease IRE1a)
- LOC101263702 (serine/threonine-protein kinase/endoribonuclease IRE1b-like)

MapMan bin: Protein modification > phosphorylation > bifunctional protein kinase and mRNA endoribonuclease (IRE)
Identifier: 18.4.12
Parent bin: Protein modification > phosphorylation
